Organism: Mus musculus
Source: Rat Genome Database Pathway Ontology annotations
Evidence codes: ISO sequence orthology

Genes annotated directly: ISO from SMPDB (10):
- Ca1 (carbonic anhydrase 1)
- Atp4a (ATPase, H+/K+ exchanging, gastric, alpha polypeptide)
- Chrm3 (cholinergic receptor, muscarinic 3, cardiac)
- Gast (gastrin)
- Atp4b (ATPase, H+/K+ exchanging, beta polypeptide)
- Cckbr (cholecystokinin B receptor)
- Hrh2 (histamine receptor H2)
- Sst (somatostatin)
- Slc26a3 (solute carrier family 26, member 3)
- Sstr4 (somatostatin receptor 4)

Pathway: rabeprazole pharmacodynamics pathway
The pathway of rabeprazole-target interaction and of the biochemical or physiological responses to drug. Rabeprazole is a compound in the class of proton pump inhibitors used in the treatment of acid-related disorders. Genetic variations can cause differences in the response of the organism to the drug.
Identifier: PW:0001848
Parent terms: is a rabeprazole drug pathway
